Organism: Oryza sativa Japonica Group
Source: MapMan bin assignment (MapMan store resource 541)

Regulatory protein (2):
- LOC4347451 (chitinase-like protein 1)
- LOC_Os08g41100

Regulatory protein (11):
LOC4349011 LOC4343844 LOC4341879 LOC4336536 LOC4343845 LOC4332574 LOC4334147 LOC4333114 LOC4333115 LOC4338658 LOC4344368

Regulatory protein (1):
LOC4324283

MapMan bin: Cell wall organisation > cellulose > cellulose-hemicellulose network assembly
Identifier: 21.1.2
Parent bin: Cell wall organisation > cellulose
Child terms with annotated genes: Cell wall organisation > cellulose > cellulose-hemicellulose network assembly > regulatory protein (CTL) (2); Cell wall organisation > cellulose > cellulose-hemicellulose network assembly > regulatory protein (COB) (11); Cell wall organisation > cellulose > cellulose-hemicellulose network assembly > regulatory protein (KOBITO) (1)
